MapMan bin: Protein biosynthesis > organelle machinery > plastidial ribosome biogenesis > large ribosomal subunit proteome > component cL37
Species: Marchantia polymorpha
Database: MapMan bin assignment (MapMan store resource 538)
Identifier: 17.6.2.2.32
Parent bin: Protein biosynthesis > organelle machinery > plastidial ribosome biogenesis > large ribosomal subunit proteome

Genes assigned to this bin (1):
- mapoly0170s0017
